Carbohydrate-active enzymes of one genome, by CAZy family (locus or protein name [GenBank protein]).
Glycoside Hydrolases (GH) in 52 proteins; GlycosylTransferases (GT) in 46 proteins; Carbohydrate Esterases (CE) in 3 proteins; Carbohydrate-Binding Modules (CBM) in 12 proteins

GH1
  HFU19_04235 (BglA) [QQH44507.1]
  HFU19_00340 [QQH43774.1]
GH3
  HFU19_13435 (NagZ) [QQH46192.1]
  HFU19_08495 (BglX) [QQH45288.1]
GH4
  HFU19_21190 (MelA) [QQH47603.1]
  HFU19_12890 [QQH46093.1]
GH8
  HFU19_01220 (BcsZ) [QQH43940.1]
GH13
  HFU19_11625 (TreY) [QQH45860.1]
  HFU19_09550 (AmyA) [QQH45475.1]
  HFU19_20520 (TreC) [QQH47479.1]
  HFU19_00970 [QQH43893.1]
GH18+CBM5
  HFU19_19675 [QQH47326.1]
GH19
  HFU19_10010 (fragment) [QQH45561.1]
GH19+CBM73
  HFU19_18525 [QQH47113.1]
GH23
  HFU19_21595 [QQH47678.1]
  HFU19_19855 (SltY) [QQH47361.1]
  HFU19_10380 (EmtA) [QQH45629.1]
  HFU19_05215 (IagB) [QQH44690.1]
  HFU19_06420 (MltF) [QQH44904.1]
  HFU19_03920 (MltC) [QQH44446.1]
GH23+CBM50+CBM50
  HFU19_18390 (MltD) [QQH47092.1]
GH24
  HFU19_14355 [QQH46360.1]
  HFU19_01285 (fragment) [QQH43952.1]
  HFU19_17860 [QQH48173.1]
GH31
  HFU19_19560 [QQH47307.1]
  HFU19_22775 [QQH47892.1]
  HFU19_00545 (YicI) [QQH43810.1]
GH33
  HFU19_13220 [QQH46152.1]
GH37
  HFU19_10395 [QQH48106.1]
  HFU19_01295 (TreF) [QQH43954.1]
GH43
  HFU19_19020 [QQH47206.1]
GH73
  HFU19_13570 (FlgJ) [QQH46218.1]
  HFU19_00975 [QQH43894.1]
GH77
  HFU19_01735 (MalQ) [QQH44036.1]
GH90
  HFU19_17755 [QQH46978.1]
GH102
  HFU19_04605 (MltA) [QQH44574.1]
GH103
  HFU19_05445 (MltB) [QQH44735.1]
GH104
  HFU19_22450 [QQH47829.1]
GH105
  HFU19_09805 [QQH45521.1]
GH108
  HFU19_19685 [QQH47328.1]
GH127
  HFU19_00895 [QQH43878.1]
GH186
  HFU19_13730 (MdoG) [QQH46249.1]
  HFU19_11305 [QQH45801.1]
GHnc
  HFU19_00205 [QQH43748.1]
  HFU19_24990 [QQH48480.1]
  HFU19_23890 [QQH48271.1]
  HFU19_13485 (YceG) [QQH46202.1]
GT1
  HFU19_05735 (IroB) [QQH44785.1]
GT2
  HFU19_08775 (WcaE) [QQH45342.1]
  HFU19_21665 [QQH47692.1]
  HFU19_08895 (RfbV) [QQH45365.1]
  HFU19_15745 [QQH46611.1]
  HFU19_07830 (ArnC) [QQH45164.1]
  HFU19_15725 [QQH46608.1]
  HFU19_13725 (MdoH) [QQH46248.1]
  HFU19_01210 (BcsA) [QQH43938.1]
  HFU19_00755 [QQH43850.1]
  HFU19_17745 [QQH46976.1]
  HFU19_16565 [QQH46756.1]
  HFU19_08905 (RfbN) [QQH45367.1]
  HFU19_08755 (WcaA) [QQH45338.1]
GT4
  HFU19_08900 [QQH45366.1]
  HFU19_08830 (WcaL) [QQH45353.1]
  HFU19_08800 (WcaI) [QQH45347.1]
  HFU19_00680 [QQH43836.1]
  HFU19_08765 (WcaC) [QQH45340.1]
  HFU19_00720 [QQH43843.1]
  HFU19_00695 (WaaB) [QQH43838.1]
GT5
  HFU19_01630 (GlgA) [QQH44017.1]
GT8
  HFU19_00700 (WaaO) [QQH43839.1]
  HFU19_00705 (RfaJ) [QQH43840.1]
GT9
  HFU19_00730 (RfaC) [QQH43845.1]
  HFU19_00675 (RfaQ) [QQH43835.1]
  HFU19_00735 (RfaF) [QQH43846.1]
GT19
  HFU19_18545 (LpxB) [QQH47117.1]
GT20
  HFU19_09720 (OtsA) [QQH45505.1]
GT26
  HFU19_23180 (RffM) [QQH47956.1]
GT28
  HFU19_19125 (MurG) [QQH47226.1]
GT30
  HFU19_00670 (WaaA) [QQH43834.1]
GT35
  HFU19_01730 (MalP) [QQH44035.1]
  HFU19_01635 (GlgP) [QQH44018.1]
GT51
  HFU19_02675 (MtgA) [QQH44214.1]
  HFU19_01835 (MrcA) [QQH44056.1]
  HFU19_18740 (MrcB) [QQH47155.1]
  HFU19_06605 (PbpC) [QQH44940.1]
GT56
  HFU19_23190 [QQH47958.1]
GT73
  HFU19_00715 (WaaZ) [QQH43842.1]
GT83
  HFU19_07815 (ArnT) [QQH45161.1]
GT119
  HFU19_19130 (FtsW) [QQH47227.1]
  HFU19_16155 (MrdB) [QQH46682.1]
GT120
  HFU19_23185 (WzyE) [QQH47957.1]
GT121
  HFU19_00725 (RfaL) [QQH43844.1]
GTnc
  HFU19_15720 [QQH46607.1]
CE8
  HFU19_15400 [QQH46555.1]
CE9
  HFU19_15935 (NagA) [QQH46647.1]
CE11
  HFU19_19095 (LpxC) [QQH47220.1]
CBM34+GH13
  HFU19_17345 (MalZ) [QQH46903.1]
CBM48+GH13
  HFU19_01615 (GlgB) [QQH44014.1]
  HFU19_11620 (TreZ) [QQH45859.1]
  HFU19_11630 (GlgX) [QQH45861.1]
  HFU19_01620 (GlgX) [QQH44015.1]
CBM50
  HFU19_05630 (LysM) [QQH44765.1]
  HFU19_09910 (MepM) [QQH45542.1]
  HFU19_04300 [QQH44520.1]
  HFU19_04970 (NlpD) [QQH44645.1]

The entry described above is Salmonella enterica subsp. enterica serovar Heidelberg CVM 35161.